Sulfur metabolism in Jutongia hominis
Subsystem of 2763664.3 (emmamglass/ProbioticsAndWomensHealth), a genome-scale metabolic model of Jutongia hominis. It holds 5 reactions and 8 genes.
The model file names no subsystems; reactions are grouped by the subsystem or pathway that their identifiers have in BiGG, VMH, KEGG or MetaCyc, so a group may be only a fragment of its pathway.
Gene identifiers with a prefix, such as rix:RO1_17090, appear to be sequence matches in KEGG and can belong to other species.

1. Phosphoadenylyl-Sulfate Reductase (Thioredoxin) (rxn33736_c), EC 1.8.4.8
   3-phosphoadenylylsulfate + trdrd <-> Adenosine 3-5-bisphosphate + Sulfite + H+ + trdox  (cytosol)
   Genes: rix:RO1_17090

2. Sulfite Reductase (Ferredoxin) (rxn32796_c), EC 1.8.7.1
   6 H+ + Sulfite + 6 Reducedferredoxin <-> 3 H2O + H2S + 6 Oxidizedferredoxin  (cytosol)
   Genes: hhl:Halha_2341

3. 3'-Phospho-5'-Adenylyl Sulfate 3'-Phosphohydrolase (rxn33222_c), EC 3.1.3.7
   H2O + 3-phosphoadenylylsulfate -> APS + Phosphate  (cytosol)
   Genes: pdt:Prede_0472 or cle:Clole_1254 or anr:Ana3638_16180

4. Amp,Sulfite:Acceptor Oxidoreductase (Adenosine-5'-Phosphosulfate-Forming) (rxn11934_c), EC 1.8.99.2
   APS + FADH2 -> FAD + AMP + H+ + Sulfite  (cytosol)
   Genes: ert:EUR_26600 or era:ERE_07490 or str:Sterm_3521

5. L-Homocysteine Hydrogen-Sulfide-Lyase (Deaminating; 2-Oxobutanoate-Forming) (rxn00949_c), EC 4.4.1.2
   H2O + Homocysteine -> NH3 + H+ + 2-Oxobutyrate + H2S  (cytosol)